Organism: Brachypodium distachyon
Source: MapMan bin assignment (PLAZA 5.0)

Genes assigned to this bin (2):
- LOC100832936 (elongation factor 1-gamma 3)
- LOC100841544 (elongation factor 1-gamma 2)

MapMan bin: Protein biosynthesis > translation elongation > eEF1 aminoacyl-tRNA binding factor activity > eEF1B eEF1A-GDP-recycling complex > component eEF1B-gamma
Identifier: 17.5.1.2.2
Parent bin: Protein biosynthesis > translation elongation > eEF1 aminoacyl-tRNA binding factor activity > eEF1B eEF1A-GDP-recycling complex
